Col14a1
Organism: Rattus norvegicus (translated from human by orthology)
Evidence: text mining, prediction, high-throughput screens or automatic expansion of pathway diagrams; not curated as such by hand
Identifier: D3ZZT9

Text-mined or predicted regulation:
1. A0A0G2JSI8 regulates transcription of Col14a1 [HTRIdb, ReMap, DoRothEA confidence D; PMID 20610535]
2. Transcription factors without a cited paper, each regulates transcription of Col14a1: A0A8I5ZMQ8, Gata3, Hnf4a, Mitf, Runx1, Tal1, Tfap2c [PAZAR, DoRothEA confidence D]; A0A8I6ADX8, A6HB98, A6HC66, A6JDG0, Arnt, Bmal1, Brf2, Cebpb, Erg, Esrra, Foxo1, Foxp1, Meis1, Myod1, Ncoa3, Nfic, Nme2, Nr3c1, Nr4a1, Otx2, Pax8, Sox10 [ReMap, DoRothEA confidence D]; A6HID6 [JASPAR, ReMap, DoRothEA confidence C]; A6IHU9, Esr1, Fos [PAZAR, ReMap, DoRothEA confidence B]; Foxa1, Gata2 [HOCOMOCO, PAZAR, ReMap, DoRothEA confidence B]; Runx2 [HOCOMOCO, ReMap, DoRothEA confidence C]; Spi1 [HOCOMOCO, JASPAR, PAZAR, DoRothEA confidence C]